EMBL GEMs Halomonas lutea DSM 23508: PHAs Metabolism
Organism: Halomonas lutea DSM 23508
24 reactions and 2 genes.
The model file names no subsystems; reactions are grouped by the subsystem or pathway that their identifiers have in BiGG, VMH, KEGG or MetaCyc, so a group may be only a fragment of its pathway.

1. 3 Hydroxyacyl ACPCoA Transacylase (3HAACOAT100)
   (R)-3-Hydroxydecanoyl-[acyl-carrier protein] + CoA <-> Acyl carrier protein + (R)-Hydroxydecanoyl-CoA  (cytosol)

2. 3 Hydroxyacyl ACPCoA Transacylase (3HAACOAT120)
   (R)-3-Hydroxydodecanoyl-[acyl-carrier protein] + CoA <-> Acyl carrier protein + (R)-3-Hydroxydodecanoyl-CoA  (cytosol)

3. 3 Hydroxyacyl ACPCoA Transacylase (3HAACOAT140)
   (R)-3-Hydroxytetradecanoyl-[acyl-carrier protein] + CoA <-> Acyl carrier protein + (R)-3-hydroxytetradecanoyl-coa  (cytosol)

4. 3 Hydroxyacyl ACPCoA Transacylase (3HAACOAT60)
   (R)-3-Hydroxyhexanoyl-[acyl-carrier protein] + CoA <-> Acyl carrier protein + (R)-Hydroxyhexanoyl-CoA  (cytosol)

5. 3 Hydroxyacyl ACPCoA Transacylase (3HAACOAT80)
   (R)-3-Hydroxyoctanoyl-[acyl-carrier protein] + CoA <-> Acyl carrier protein + (R)-Hydroxyoctanoyl-CoA  (cytosol)

6. PHAPC80
   (R)-Hydroxyoctanoyl-CoA + Medium-chain length Polyhydroxyalkanoate growing. -> CoA + C8:0-Medium-chain length Polyhydroxyalkanoate.  (cytosol)
   Genes: WP_019017942.1

7. DPHAPC80
   CoA + C8:0-Medium-chain length Polyhydroxyalkanoate. -> (R)-Hydroxyoctanoyl-CoA + Medium-chain length Polyhydroxyalkanoate growing.  (cytosol)

8. 3R  3 Hydroxyacyl CoANADP oxidoreductase (RHACOAR80), EC 1.1.1.36
   3-Oxooctanoyl-CoA + H+ + NADPH <-> NADP+ + (R)-Hydroxyoctanoyl-CoA  (cytosol)
   Genes: WP_019018659.1

9. PHAPC100
   (R)-Hydroxydecanoyl-CoA + Medium-chain length Polyhydroxyalkanoate growing. -> CoA + C10:0-Medium-chain length Polyhydroxyalkanoate.  (cytosol)
   Genes: WP_019017942.1

10. DPHAPC100
   CoA + C10:0-Medium-chain length Polyhydroxyalkanoate. -> (R)-Hydroxydecanoyl-CoA + Medium-chain length Polyhydroxyalkanoate growing.  (cytosol)

11. 3R  3 Hydroxyacyl CoANADP oxidoreductase (RHACOAR100), EC 1.1.1.36
   3-Oxodecanoyl-CoA + H+ + NADPH <-> NADP+ + (R)-Hydroxydecanoyl-CoA  (cytosol)
   Genes: WP_019018659.1

12. PHAPC120
   (R)-3-Hydroxydodecanoyl-CoA + Medium-chain length Polyhydroxyalkanoate growing. -> CoA + C12:0-Medium-chain length Polyhydroxyalkanoate.  (cytosol)
   Genes: WP_019017942.1

13. DPHAPC120
   CoA + C12:0-Medium-chain length Polyhydroxyalkanoate. -> (R)-3-Hydroxydodecanoyl-CoA + Medium-chain length Polyhydroxyalkanoate growing.  (cytosol)

14. R  Hydroxyacyl CoANADP oxidoreductase (RHACOAR120)
   3-Oxododecanoyl-CoA + H+ + NADPH <-> NADP+ + (R)-3-Hydroxydodecanoyl-CoA  (cytosol)
   Genes: WP_019018659.1

15. PHAPC121
   (R)-Hydroxydodecanoyl-5-en-CoA + Medium-chain length Polyhydroxyalkanoate growing. -> CoA + C12:1-Medium-chain length Polyhydroxyalkanoate.  (cytosol)
   Genes: WP_019017942.1

16. DPHAPC121
   CoA + C12:1-Medium-chain length Polyhydroxyalkanoate. -> (R)-Hydroxydodecanoyl-5-en-CoA + Medium-chain length Polyhydroxyalkanoate growing.  (cytosol)

17. PHAPC140
   (R)-3-hydroxytetradecanoyl-coa + Medium-chain length Polyhydroxyalkanoate growing. -> CoA + C14:0-Medium-chain length Polyhydroxyalkanoate.  (cytosol)
   Genes: WP_019017942.1

18. DPHAPC140
   CoA + C14:0-Medium-chain length Polyhydroxyalkanoate. -> (R)-3-hydroxytetradecanoyl-coa + Medium-chain length Polyhydroxyalkanoate growing.  (cytosol)

19. 3R  3 Hydroxyacyl CoANADP oxidoreductase (RHACOAR140), EC 1.1.1.36
   3-Oxotetradecanoyl-CoA + H+ + NADPH <-> NADP+ + (R)-3-hydroxytetradecanoyl-coa  (cytosol)
   Genes: WP_019018659.1

20. PHAPC141
   (R)-3-hydroxy-cis-myristol-7-eoyl-CoA + Medium-chain length Polyhydroxyalkanoate growing. -> CoA + C14:1-Medium-chain length Polyhydroxyalkanoate.  (cytosol)
   Genes: WP_019017942.1

21. DPHAPC141
   CoA + C14:1-Medium-chain length Polyhydroxyalkanoate. -> (R)-3-hydroxy-cis-myristol-7-eoyl-CoA + Medium-chain length Polyhydroxyalkanoate growing.  (cytosol)

22. PHAPC60
   (R)-Hydroxyhexanoyl-CoA + Medium-chain length Polyhydroxyalkanoate growing. -> CoA + C6:0-Medium-chain length Polyhydroxyalkanoate  (cytosol)
   Genes: WP_019017942.1

23. DPHAPC60
   CoA + C6:0-Medium-chain length Polyhydroxyalkanoate -> (R)-Hydroxyhexanoyl-CoA + Medium-chain length Polyhydroxyalkanoate growing.  (cytosol)

24. 3R  3 Hydroxyacyl CoANADP oxidoreductase (RHACOAR60), EC 1.1.1.36
   3-Oxohexanoyl-CoA + H+ + NADPH <-> NADP+ + (R)-Hydroxyhexanoyl-CoA  (cytosol)
   Genes: WP_019018659.1

Genes: WP_019017942.1, WP_019018659.1